Organism: Isosphaera pallida ATCC 43644. Proteins placed by automatic annotation (unreviewed entries).

Other members. Genes: Isop_2285 (E8R5V6)

Pathway: hopanoid biosynthesis (secondary metabolite biosynthesis) in Isosphaera pallida ATCC 43644.
